Organism: Ceratophyllum demersum
Source: MapMan bin assignment (PLAZA 5.0)

Genes assigned to this bin (3):
- CDE06G0518
- CDE06G2457
- CDE02G0572

MapMan bin: Carbohydrate metabolism > nucleotide sugar biosynthesis > nucleotide rhamnose biosynthesis > UDP-L-rhamnose synthase (RHM)
Identifier: 3.13.6.1
Parent bin: Carbohydrate metabolism > nucleotide sugar biosynthesis > nucleotide rhamnose biosynthesis
